A KEGG organism pathway
Organism: Scandinavium goeteborgense (Prokaryotes > Bacteria > Enterobacteria > Scandinavium)
Derived from the reference map by orthology, which does not show that the pathway is active here.

## Reaction sequence 1 (genes listed for only part of it)
(1) D-Glucose 1-phosphate => dTDP-glucose. dTTP + D-Glucose 1-phosphate <=> Diphosphate + dTDP-glucose (R02328, EC 2.7.7.24). Catalysed by glucose-1-phosphate thymidylyltransferase: rfbA (A8O29_021780).
(2) dTDP-glucose => dTDP-4-oxo-6-deoxy-D-glucose. dTDP-glucose <=> dTDP-4-oxo-6-deoxy-D-glucose + H2O (R06513, EC 4.2.1.46). Catalysed by dTDP-glucose 4,6-dehydratase: rffG (A8O29_021785).
(3) dTDP-4-oxo-6-deoxy-D-glucose => dTDP-4-dehydro-beta-L-rhamnose. Reaction R06514. No gene is listed for this step.
(4) dTDP-4-dehydro-beta-L-rhamnose => dTDP-L-rhamnose. Reaction R02777. No gene is listed for this step.

This pathway is Polyketide sugar unit biosynthesis - Scandinavium goeteborgense.
KEGG pathway sgoe00523
Class: Metabolism > Metabolism of terpenoids and polyketides
